L-tryptophan biosynthesis in Clostridium acidisoli DSM 12555

Class: Amino-acid biosynthesis. Proteins placed by automatic annotation (unreviewed entries).

Sub-pathway: L-tryptophan from chorismate
Step 1 of 5: anthranilate synthase (EC 4.1.3.27). Genes: trpE (SAMN02745134_02339, A0A1W1XMJ0)
  chorismate + L-glutamine = anthranilate + pyruvate + L-glutamate + H(+) [RHEA:21732]
Step 2 of 5: anthranilate phosphoribosyltransferase (EC 2.4.2.18). Genes: trpD (SAMN02745134_02341, A0A1W1XMB5)
  N-(5-phospho-beta-D-ribosyl)anthranilate + diphosphate = 5-phospho-alpha-D-ribose 1-diphosphate + anthranilate [RHEA:11768]
Step 3 of 5: phosphoribosylanthranilate isomerase (EC 5.3.1.24). Genes: trpF (SAMN02745134_02343, A0A1W1XM59)
  N-(5-phospho-beta-D-ribosyl)anthranilate = 1-(2-carboxyphenylamino)-1-deoxy-D-ribulose 5-phosphate [RHEA:21540]
Step 4 of 5: indole-3-glycerol-phosphate synthase (EC 4.1.1.48). Genes: trpC (SAMN02745134_02342, A0A1W1XMM0)
  1-(2-carboxyphenylamino)-1-deoxy-D-ribulose 5-phosphate + H(+) = (1S,2R)-1-C-(indol-3-yl)glycerol 3-phosphate + CO2 + H2O [RHEA:23476]
Step 5 of 5: tryptophan synthase (EC 4.2.1.20). Genes: trpB (SAMN02745134_02344, A0A1W1XM44), trpA (SAMN02745134_02345, A0A1W1XMH2)
  (1S,2R)-1-C-(indol-3-yl)glycerol 3-phosphate + L-serine = D-glyceraldehyde 3-phosphate + L-tryptophan + H2O [RHEA:10532]
